Purine salvage in Melioribacter roseus P3M-2

Genome GCF_000279145.1 (Other_Bacteria); 4 of 5 orthologous groups present.

- XapA, Purine nucleoside phosphorylase (COG0005; EC 2.4.2.1): MROS_RS10880 (WP_014856772.1, 273 aa), MROS_RS12655 (WP_014857121.1, 271 aa)
- Apt, Adenine/guanine phosphoribosyltransferases (COG0503; EC 2.4.2.7): MROS_RS14190 (WP_014857419.1, 173 aa)
- HptA, Hypoxanthine-guanine phosphoribosyltransferase (COG0634; EC 2.4.2.8): MROS_RS02295 (WP_014855117.1, 187 aa)
- Hpt1, Hypoxanthine phosphoribosyltransferase (COG2236; EC  2.4.2.8;EC 2.4.2.22): MROS_RS08610 (WP_014856340.1, 131 aa)
Not found in this genome: DeoD (COG0813)
